Organism: Paramagnetospirillum kuznetsovii. Proteins placed by automatic annotation (unreviewed entries).

Sub-pathway: phosphatidylethanolamine from CDP-diacylglycerol
Step 2 of 2: phosphatidylserine decarboxylase (EC 4.1.1.65). Genes: psd (CU669_19765, A0A364NT51)
  a 1,2-diacyl-sn-glycero-3-phospho-L-serine + H(+) = a 1,2-diacyl-sn-glycero-3-phosphoethanolamine + CO2 [RHEA:20828]

Pathway: phosphatidylethanolamine biosynthesis (phospholipid metabolism) in Paramagnetospirillum kuznetsovii.
